Taurine and hypotaurine metabolism - Gleimia hominis
KEGG pathway ghm00430
Organism: Gleimia hominis (Prokaryotes > Bacteria > Actinomycetota > Gleimia)
Genes are placed on KEGG's reference pathway by orthology. The organism may not use every step.
Class: Metabolism > Metabolism of other amino acids

Phosphate acetyltransferase-acetate kinase pathway, acetyl-CoA => acetate (module M00579, complete in this genome):
(1) Acetyl-CoA <=> Acetyl phosphate. Acetyl-CoA + Orthophosphate <=> CoA + Acetyl phosphate (R00230, EC 2.3.1.8). Catalysed by phosphate acetyltransferase: pta (CJ187_000965).
(2) Acetyl phosphate <=> Acetate. ATP + Acetate <=> ADP + Acetyl phosphate (R00315, EC 2.7.2.1). Catalysed by acetate kinase: CJ187_000960.

Modules complete in this genome:
  Phosphate acetyltransferase-acetate kinase pathway, acetyl-CoA => acetate (M00579)
